MapMan bin: Coenzyme metabolism > chlorophyll metabolism > chlorophyll catabolism > PAO-phyllobilin pathway
Species: Oryza sativa Kitaake
Database: MapMan bin assignment (PLAZA 5.0)
Identifier: 7.13.2.5
Parent bin: Coenzyme metabolism > chlorophyll metabolism > chlorophyll catabolism
Child terms with annotated genes: Coenzyme metabolism > chlorophyll metabolism > chlorophyll catabolism > PAO-phyllobilin pathway > magnesium dechelatase (SGR) (2); Coenzyme metabolism > chlorophyll metabolism > chlorophyll catabolism > PAO-phyllobilin pathway > pheophytin pheophorbide hydrolase (PPH) (1); Coenzyme metabolism > chlorophyll metabolism > chlorophyll catabolism > PAO-phyllobilin pathway > pheophorbide a oxygenase (PAO) (1); Coenzyme metabolism > chlorophyll metabolism > chlorophyll catabolism > PAO-phyllobilin pathway > red chlorophyll catabolite reductase (RCCR) (3)

Coenzyme metabolism > chlorophyll metabolism > chlorophyll catabolism > PAO-phyllobilin pathway > magnesium dechelatase (SGR) (2):
- OsKitaake04g321800
- OsKitaake09g175300

Coenzyme metabolism > chlorophyll metabolism > chlorophyll catabolism > PAO-phyllobilin pathway > pheophytin pheophorbide hydrolase (PPH) (1):
OsKitaake06g149600

Coenzyme metabolism > chlorophyll metabolism > chlorophyll catabolism > PAO-phyllobilin pathway > pheophorbide a oxygenase (PAO) (1):
OsKitaake03g038000

Coenzyme metabolism > chlorophyll metabolism > chlorophyll catabolism > PAO-phyllobilin pathway > red chlorophyll catabolite reductase (RCCR) (3):
- OsKitaake10g081500
- OsKitaake10g081400
- OsKitaake10g081300
